NAD biosynthesis in Methylobacterium nodulans ORS 2060

Genome GCF_000022085.1 (Alphaproteobacteria); 7 of 9 orthologous groups present.

- NadB, Aspartate oxidase (COG0029; EC 1.4.3.16): MNOD_RS00795 (WP_015926928.1, 499 aa), MNOD_RS38130 (WP_015934270.1, 579 aa)
- NadA, Quinolinate synthase (COG0379; EC 2.5.1.72): MNOD_RS00790 (WP_015926927.1, 333 aa)
- NadC, Nicotinate-nucleotide pyrophosphorylase (COG0157; EC 2.4.2.19): MNOD_RS00800 (WP_015926929.1, 287 aa)
- PncB, Nicotinate phosphoribosyltransferase (COG1488; EC 6.3.4.21): MNOD_RS08300 (WP_015928407.1, 430 aa)
- NadD, Nicotinate mononucleotide adenylyltransferase (COG1057; EC 2.7.7.18): MNOD_RS22295 (WP_015931228.1, 209 aa)
- NadE, NAD+ synthase (COG0171; EC 6.3.1.5): MNOD_RS13760 (WP_015929516.1, 679 aa)
- PncC, Nicotinamide mononucleotide deamidase (COG1546; EC 3.5.1.42): MNOD_RS30835 (WP_015932877.1, 166 aa)
Not found in this genome: NadR (COG1056), NadR3 (COG3172)
